glycolysis pathway
Sus scrofa, Rat Genome Database Pathway Ontology annotations

The glycolytic pathway converts the six-carbon glucose to two three-carbon pyruvate molecules. The ten reactions of glycolysis can be subdivided into an energy-consuming 'stage I' and an energy-generating 'stage II'. The net energy yield is two molecules of ATP. Pyruvate can be further oxidized via the citrate cycle, converted to lactose under anaerobic conditions or back to glucose via gluconeogenesis.

Identifier: PW:0000640
Parent terms: is a glycolysis/gluconeogenesis pathway; is a glucose oxidation pathway
Evidence codes: ISO sequence orthology

Genes annotated directly (18):
- PGAM1 (phosphoglycerate mutase 1): ISO from SMPDB; ISO PMID:18092946
- PFKFB1 (6-phosphofructo-2-kinase/fructose-2,6-biphosphatase 1): ISO PMID:15170386
- HK2 (hexokinase 2): ISO from SMPDB; ISO PMID:9540816
- ENO1 (enolase 1): ISO from SMPDB; ISO PMID:18560153
- PFKFB4 (6-phosphofructo-2-kinase/fructose-2,6-biphosphatase 4): ISO PMID:15170386
- PKM (pyruvate kinase M1/2): ISO PMID:4273555
- PFKFB3 (6-phosphofructo-2-kinase/fructose-2,6-biphosphatase 3): ISO PMID:15170386
- PKLR (pyruvate kinase L/R): ISO from SMPDB; ISO PMID:4273555
- PFKP (phosphofructokinase, platelet): ISO PMID:2931076
- PGAM2 (phosphoglycerate mutase 2): ISO from SMPDB; ISO PMID:18092946
- LOC146404448 (uncharacterized LOC146404448): ISO from SMPDB; ISO PMID:5251864
- ALDOB (aldolase, fructose-bisphosphate B): ISO PMID:5251864
- HK1 (hexokinase 1): ISO PMID:4353083
- HK3 (hexokinase 3): ISO PMID:9540816
- PFKM (phosphofructokinase, muscle): ISO from SMPDB; ISO PMID:2931076
- PFKFB2 (6-phosphofructo-2-kinase/fructose-2,6-biphosphatase 2): ISO PMID:15170386
- PGK1 (phosphoglycerate kinase 1): ISO PMID:3091090
- PFKL (phosphofructokinase, liver type): ISO PMID:2931076

Genes annotated directly: ISO from SMPDB (8):
BPGM, G6PC1, GALM, GAPDH, GPI, PANK1, SLC2A2, TPI1
